KBase model GCF_001185205.1: Pantothenate and CoA biosynthesis
Organism: Devosia sp. H5989
10 reactions and 8 genes.
The model file names no subsystems; reactions are grouped by the subsystem or pathway that their identifiers have in BiGG, VMH, KEGG or MetaCyc, so a group may be only a fragment of its pathway.

1. CoA:apo-[acyl-carrier-protein] pantetheinephosphotransferase (rxn06023_c0), EC 2.7.8.-, 2.7.8.7
   CoA + apo-ACP <=> Adenosine 3-5-bisphosphate + ACP  (cytosol)
   Genes: XM25_RS05465

2. ATP:pantothenate 4'-phosphotransferase (rxn12510_c0), EC 2.7.1.33
   ATP + PAN <=> ADP + H+ + 4-phosphopantothenate  (cytosol)
   Genes: XM25_RS17680

3. (R)-4'-Phosphopantothenate:L-cysteine ligase (rxn09177_c0), EC 6.3.2.5
   CTP + L-Cysteine + 4-phosphopantothenate => PPi + CMP + 2 H+ + (R)-4'-Phosphopantothenoyl-L-cysteine  (cytosol)

4. N-[(R)-4'-Phosphopantothenoyl]-L-cysteine carboxy-lyase (rxn02341_c0), EC 4.1.1.36
   H+ + (R)-4'-Phosphopantothenoyl-L-cysteine => CO2 + Phosphopantetheine  (cytosol)

5. ATP:pantetheine-4'-phosphate adenylyltransferase (rxn02175_c0), EC 2.7.7.3
   ATP + Phosphopantetheine <=> PPi + Dephospho-CoA  (cytosol)
   Genes: XM25_RS06850

6. ATP:dephospho-CoA 3'-phosphotransferase (rxn00100_c0), EC 2.7.1.24
   ATP + Dephospho-CoA => ADP + CoA + H+  (cytosol)
   Genes: XM25_RS17620

7. (R)-Pantoate:NADP+ 2-oxidoreductase (rxn01790_c0), EC 1.1.1.169
   NADP + Pantoate <=> NADPH + H+ + 2-Dehydropantoate  (cytosol)
   Genes: XM25_RS10725 or XM25_RS02235

8. 2,3-Dihydroxy-3-methylbutanoate:NADP+ oxidoreductase (isomerizing) (rxn02186_c0), EC 1.1.1.86
   NADPH + H+ + ALCTT <=> NADP + 2,3-Dihydroxy-isovalerate  (cytosol)
   Genes: XM25_RS10725

9. 2,3-Dihydroxy-3-methylbutanoate hydro-lyase (rxn00898_c0), EC 4.2.1.9
   2,3-Dihydroxy-isovalerate => H2O + 3-Methyl-2-oxobutanoate  (cytosol)
   Genes: XM25_RS05775 and XM25_RS06015

10. 5,10-Methylenetetrahydrofolate:3-methyl-2-oxobutanoate hydroxymethyltransferase (rxn00912_c0), EC 2.1.2.11
   H2O + 3-Methyl-2-oxobutanoate + 5-10-Methylenetetrahydrofolate => Tetrahydrofolate + 2-Dehydropantoate  (cytosol)

Genes: XM25_RS05775, XM25_RS06015, XM25_RS17620, XM25_RS06850, XM25_RS05465, XM25_RS17680, XM25_RS10725, XM25_RS02235